Pathway: C5-Branched dibasic acid metabolism - Flavobacterium davisii
KEGG pathway fdv00660
Organism: Flavobacterium davisii (Prokaryotes > Bacteria > Bacteroidota > Flavobacterium)
Projected from a reference pathway through KEGG orthologs, so not all of it need apply to this organism.
Only part of this genome's gene assignments is listed here.
Class: Metabolism > Carbohydrate metabolism

Reactions:
* Pyruvate => (S)-2-Acetolactate. (S)-2-Acetolactate + CO2 <=> 2 Pyruvate (R00226, EC 2.2.1.6). Catalysed by acetolactate synthase I/III small subunit: ilvN (JJC05_10695).
* Itaconate <=> Itaconyl-CoA. ATP + Itaconate + CoA <=> ADP + Orthophosphate + Itaconyl-CoA (R02404, EC 6.2.1.5). Catalysed by succinyl-CoA synthetase beta subunit: sucC (JJC05_15440).
